One subsystem of 1841481 (GEMsforTrophicLevels), a genome-scale metabolic model of Seriola lalandi dorsalis: 1648 reactions (part 1 of 2).

reaction | equation | compartment | EC | gene rule | PMID
Transport of Myo-Inositol 1-Phosphate, Proton Symport | H+ [extracellular] + inositol-1-phosphate [extracellular] <=> H+ [cytosol] + inositol-1-phosphate [cytosol] | several | - | - | 8145081
Boundary reactions, extracellular, both ways: benzo[a]pyrene; naphthalene; aflatoxin B1; trichloroethene; bromobenzene; 7,12-dimethylbenz[a]anthracene; 4-(n-nitrosomethylamino)-1-(3-pyridyl)-1-butanone; 1-nitronaphthalene; 1,1-dichloroethylene; 1,2-dibromoethane; TAG-extraction; chylomicron; SMCFA-blood-pool; propanoate; butyrate; valeric acid; hexanoic acid; heptylic acid; octanoic acid; nonanoic acid; decanoic acid; undecylic acid; NEFA blood pool in; glucose; linoleate; linolenate; phytanic acid; histidine; isoleucine; leucine; lysine; methionine; phenylalanine; threonine; tryptophan; valine; H2O; O2; VLDL; HDL; LDL; chylomicron remnant; VLDL remnant; HDL remnant; LDL remnant; NEFA blood pool out; CO2; alanine; asparagine; glutamine; tyrosine; cysteine; arginine; glycine; proline; serine; aspartate; glutamate; Pi; NH3; sulfate; urate; Fe2+; Na+; HCO3-; H+; zinc; K+; Ca2+; choline; ethanolamine; glycerol; acetate; ornithine; sulfite; phospholipids extracellular pool; methylimidazoleacetic acid; 4-aminobutyrate; dopamine; noradrenaline; 5-hydroxy-L-tryptophan; adrenaline; Fe3+; D-aspartate; D-alanine; ethanol; 5-formyl-THF; PNP; lactose; H2S; 1-methylnicotinamide; thiamin-P; thiamin-PPP; heme; dihydroneopterin; biotin; biocytin; heparan sulfate proteoglycan; keratan sulfate I; keratan sulfate I, degradation product 1; keratan sulfate II (core 2-linked); keratan sulfate II (core 4-linked); chondroitin sulfate A (GalNAc4S-GlcA) proteoglycan; chondroitin sulfate B - dermatan sulfate (IdoA2S-GalNAc4S) proteoglycan; chondroitin sulfate C (GalNAc6S-GlcA) proteoglycan; chondroitin sulfate D (GlcNAc6S-GlcA2S) proteoglycan; chondroitin sulfate E (GalNAc4,6diS-GlcA) proteoglycan; hyaluronate; hyaluronan biosynthesis, precursor 1; de-Fuc form of PA6; PA6; n2m2nmasn; sialyl-Tn antigen; disialyl-T antigen; estradiol-17beta 3-glucuronide; LPL; sarcosine; acetoacetate; pyruvate; (R)-3-hydroxybutanoate; L-lactate; D-lactate; mannose; xylitol; fructose; galactose; ADP-ribose; nicotinate; riboflavin; pyridoxine; pantothenate; folate; retinol; iodide; nitrite; chloride; alpha-tocopherol; alpha-tocotrienol; gamma-tocopherol; gamma-tocotrienol; ITP; dITP; hemoglobin; ascorbate; thiamin; hydrogen-cyanide; homoserine; lepidimoide; leukotriene F4; malonate.
Boundary reactions, extracellular, both ways: oxalate; chitin-component; lipoic acid; glucosamine; selenate; 2-acetyl-1-alkyl-sn-glycero-3-phosphocholine; 1-organyl-2-lyso-sn-glycero-3-phosphocholine; citrulline; apoC-lys; D-xylose; glycophosphatidylinositol-(GPI)-anchored-protein-precursor; 10-formyl-THF; 10-formyl-THF-glu(5); 10-formyl-THF-glu(6); 10-formyl-THF-glu(7); fatty acid pool; 13-cis-retinoyl-glucuronide; 24R,25-dihyoxyvitamin D2; (24R)-24,25-dihydroxycalciol; 4-nitrocatechol; 25-hydroxyvitamin D2; calcidiol; 2-hydroxybutyrate; 2-methylcitrate; 3,4-dihydroxyphenylethyleneglycol; L-dopa; cGMP; L-3-amino-isobutanoate; D-3-amino-isobutanoate; 4-hydroxy-debrisoquine; 4-hydroxyphenylacetate; isocaproic-aldehyde; 4-hydroxy-tolbutamide; 4-nitrophenyl-sulfate; 4-pyridoxate; 5-alpha-dihydrotestosterone; 5alpha-dihydrotestosterone-glucuronide; 5alpha-dihydrotestosterone-sulfate; pentaglutamyl-folate(DHF); 5-hydroxy-omeprazole; 5-methyl-THF; pentaglutamyl-folate(THF); hexaglutamyl-folate(DHF); 6beta-hydroxytestosterone; hexaglutamyl-folate(THF); heptaglutamyl-folate(DHF); heptaglutamyl-folate(THF); L-arabitol; acetaldehyde; acetone; type III A glycolipid; type IIIAb; N-acetylglucosamine; acetylcholine; sialyl(1,3)-sialyl(2,6)-galactosylgloboside; sialyl(2,3)-sialyl(2,6)-galactosylgloboside; 3,8-LD1; disialylgalactosylgloboside; VI3NeuAc-nLc6Cer; adenine; adenosine; ADP; ADP-ribose-2-phosphate; etiocholan-3alpha-ol-17-one 3-glucuronide; 1-alkyl-2-lysoglycerol-3-phosphocholine; AKG; beta-alanine; aldosterone; AMP; androsterone; androsterone-glucuronide; antipyrine; alpha-pinene-oxide; (+)-alpha-pinene; 20alpha-hydroxy-4-pregnen-3-one; aquacob(III)alamin; L-arabinose; bilirubin-bisglucuronoside; bilirubin-monoglucuronoside; bilirubin; cAMP; beta-carotene; (-)-trans-carveol; calcitroic acid; cys-gly; cholate; glycocholate; taurocholate; glycochenodeoxycholate; taurochenodeoxycholate; cholesterol; citrate; CMP; CO; coumarin; creatine; cytosine; L-carnitine; cortisol; corticosterone; cytidine; deoxycytidine; deoxyadenosine; 5-deoxyadenosine; debrisoquin; deoxyguanosine; dehydroascorbic acid; dehydroepiandrosterone sulfate; dihydrofolate; digalactosylceramidesulfate; deoxyinosine; edaravone; 2,6-dimethylheptanoyl-carnitine; dopamine-3-O-sulfate; deoxyribose; deoxyuridine; aflatoxin B1-exo-8,9-epoxide; ebastine; hydroxylated-ebastine; estradiol-17beta; 16-glucuronide-estriol; estrone-glucuronide; estrone 3-sulfate; formate; III3Fuc-nLc6Cer; glycolipid; fucacgalfucgalacglcgalgluside heparan sulfate; IV3NeuAc,III3Fuc-nLc4Cer; IV3Neu5Ac,III4Fuc-Lc4Cer; fucfuc132galacglcgal14acglcgalgluside heparan sulfate; fucfucfucgalacglc13galacglcgal14acglcgalgluside heparan sulfate; fucfucfucgalacglcgal14acglcgalgluside heparan sulfate; lacto-N-fucopentaosyl-III-ceramide; fucgalfucgalacglcgalgluside heparan sulfate; fucosyl-galactosylgloboside; 6-deoxy-L-galactose; gal-glcnac-gal-globoside; galfuc12gal14acglcgalgluside heparan sulfate; galfucgalacglcgal14acglcgalgluside heparan sulfate; galgalfucfucgalacglcgalacglcgal14acglcgalgluside heparan sulfate; galgalgalthcrm heparan sulfate; globoside; GD1beta; (5-L-glutamyl)-L-amino acid; GD1c; GDP; betaine; glycerate; GMP; GP1c.
Boundary reactions, extracellular, both ways: GP1calpha; GQ1b; GQ1balpha; guanosine; GT1a; GSSG; GSH; GTP; guanine; H2O2; 4-hydroxy-17beta-estradiol; umbelliferone; 6-hydroxypaclitaxel; hypoxanthine; IDP; IMP; inositol; inosine; cystine; leukotriene A4; leukotriene B4; leukotriene C4; LTD4; leukotriene E4; limonene; maltose; maltotriose; methanol; L-metanephrine; 3-mercaptolactate-cysteine-disulfide; methylglyoxal; NAD+; NADP+; nicotinamide; nifedipine; hydroxy-nifedipine; NO; norepinephrine sulfate; O2-; 9-O-acetylated-GD3; 9-O-acetylated-GT3; hydroxide; omeprazole; (1R,2S)-naphthalene 1,2-oxide; [protein]-L-lysine; perillyl alcohol; phenylacetylglutamine; phylloquinone; progesterone; D-proline; prostaglandin D2; prostaglandin E1; prostaglandin E2; prostaglandin F2alpha; pyridoxamine; pyridoxal; ribitol; retinoate; retinoyl-glucuronide; ribose; D-serine; (S)-3-sulfolactate; sphingosylphosphorylcholine; sphinganine-1-phosphate; sphingosine-1-phosphate; serotonin; starch structure 1; starch structure 2; succinate; sucrose; D-tagatose; taurine; paclitaxel; thiocyanate; THF; thymine; thymidine; thyroxine; tolbutamide; trehalose; triiodothyronine; 3,5,3-triiodothyronine-4-sulfate; testosterone; testosterone glucuronide; testosterone sulfate; thiosulfate; thromboxane A2; tyramine-O-sulfate; UDP; UMP; uracil; urea; uridine; UTP; vitamin D2; vitamin D3; 12-hydroxydodecanoic acid; 14-hydroxytetradecanoic acid; 16-hydroxyhexadecanoic acid; 19-hydroxytestosterone; galactosylglycerol; maltodecaose; phenylacetylglycine; XTP; itaconate; estriol; etiocholanolone; D-ornithine; D-arginine; ADP-glucose; ADP-mannose; D-ribulose; creatinine; glucose-1,6-bisphosphate; hyodeoxycholate; glycodeoxycholate; L-iduronic acid; 4-nitrophenyl-phosphate; 5-L-gamma-glutamyl; agmatine; D-glucitol; G00022; G00032; G00086; N-acetyl-D-mannosamine; orotate; pyridoxal-phosphate; spermine dialdehyde; xanthurenate; homovanillate; G00040; G00079; G00082; G00083; V3(NeuAc)2-Gb5Cer; n5m2masn; coproporphyrin I; coproporphyrin III; gpi_sig; dgpi_prot heparan sulfate; dem2emgacpail_prot heparan sulfate; glcnac-alpha-1,4-core 2; 3-deoxy-D-glycero-D-galacto-2-nonulosonic acid; eumelanin; core 5; core 7; core 8; mem2emgacpail_prot heparan sulfate; 4-hydroxyretinoic acid; m3gacpail_prot heparan sulfate.
Boundary reactions, extracellular, both ways: spermine; dolichol; glycogen; albumin; 1-Acyl Phosphoglycerol; Fatty Acid 9-Cis-Retinol; adrenic acid; eicosanoate; arachidonate; ATP; Beta-Tocopherol; DPA; ceramide-1P pool; DHA; 1,2-diacylglycerol-LD-TAG pool; (4Z,7Z,10Z,13Z,16Z)-DPA; dihomo-gamma-linolenate; omega-3-arachidonic acid; elaidate; Ley Glycolipid; Leb Glycolipid; (S)-Glycerate; glycogenin G4G7; Glycogen, Structure 4 (Glycogenin-1,6-{2[1,4-Glc], [1,4-Glc]}); Glycogen, Structure 5 (Glycogenin-2[1,4-Glc]); palmitate; palmitolate; cerotic acid; histamine; margaric acid; lignocerate; (6Z,9Z)-octadecadienoic acid; gamma-linolenate; 2-lysolecithin pool; 1-acylglycerol-3P pool; nervonic acid; stearate; oleate; PC-LD pool; PE-LD pool; PG-CL pool; Phytanate; PS-LD pool; pentadecylic acid; retinyl-ester; 9-cis-retinol; 11-cis-retinol; stearidonic acid; TAG-VLDL pool; (6Z,9Z,12Z,15Z,18Z,21Z)-THA; (9Z,12Z,15Z,18Z,21Z)-TPA; (6Z,9Z,12Z,15Z,18Z)-TPA; (9Z,12Z,15Z,18Z)-TTA; EPA; myristic acid; cis-vaccenic acid; Cholesterol Ester; cholesterol-ester pool; cholest-5-ene-3beta,7alpha,24(S)-triol; cholest-5-ene-3beta,7alpha,25-triol; cholest-5-ene-3beta,7alpha,27-triol; 4-aminobutanal; 6-[(1S,2R)-1,2-dihydroxy-3-triphosphooxypropyl]-7,8-dihydropterin; CTP; dGMP; dGTP; glycerone; DHAP; dTMP; dTTP; FAD; formaldehyde; glucose-1-phosphate; isomaltose; 3-keto-beta-D-galactose; lactose-6-phosphate; 3-ketolactose; gamma-glutamyl-beta-cyanoalanine; uroporphyrinogen I; coproporphyrinogen I; gamma-glutamyl-3-aminopropiononitrile; GM2; GM1; PRPP; UDP-glucose; prostaglandin H2; prostaglandin I2; CDP; dTDP; L-3-cyanoalanine; antichymotrypsin; antitrypsin; apoA1; fibrinogen; haptoglobin; plasminogen; prothrombin; [apotransferin]; chitobiose; Chenodeoxycholate; taurolithocholate; glycolithocholate; tauroursodeoxycholate; glycoursodeoxycholate; sulfochenodeoxycholate; Gm4-Pool; glutathionyl-leukotriene C4; S-glutathionyl-2-4-dinitrobenzene; S-glutathionyl-ethacrynic acid; lithocholate; ursodeoxycholate; sulfoglycolithocholate; sulfotaurolithocholate; reverse triiodthyronine; prostaglandin A1; prostaglandin A2; prostaglandin B1; prostaglandin B2; prostaglandin C1; prostaglandin C2; prostaglandin D1; prostaglandin D3; prostaglandin E3; prostaglandin F1alpha; prostaglandin F2beta; prostaglandin G2; malonyl-CoA; eicosanoyl-CoA; CoA; 3-oxodocosanoyl-CoA; spermine monoaldehyde; spermidine monoaldehyde 2; spermidine dialdehyde; hypothiocyanite; spermidine monoaldehyde 1; maltopentaose; beta-casomorphin; beta-casomorphin (1-6); neocasomorphin; neocasomorphin (1-5); apelin-13; apelin-(1-12); maltoheptaose; maltononaose; Cyanosulfurous Acid Anion; Cyanate; 2,3-cyclic-UMP; 3-UMP; kinetensin; kinetensin 1-7.
Boundary reactions, extracellular, both ways: kinetensin 1-8; neuromedin N; neuromedin N(1-4); kinetensin 1-3; kinetensin 4-8; N-acetyl-seryl-aspartyl-lysyl-proline; N-acetyl-seryl-aspartate; lysyl-proline; hypochlorite; nitryl-chloride; gamma-CEHC-glucuronide; gamma-carboxyethyl-hydroxychroman; UDP-galactose; ceramide pool; D-galactosyl-N-acylsphingosine; alloxan; CDP-ethanolamine; 1,2-Diacyl-Sn-Glycerol (Didodecanoyl, N-C12:0); alpha-CEHC-glucuronide; 3-carboxy-alpha-chromanol; hepoxilin A3; 3-Hydroxy Butyryl Carnitine; 3-Hydroxydodecanoylcarnitine; 3-Hydroxydecanoylcarnitine; 3-Hydroxyhexadecenoylcarnitine; 3-Hydroxyhexadecanoylcarnitine; 3-Hydroxy-Isovaleryl Carnitine; 3-Hydroxyoctadecadienoylcarnitine; 3-Hydroxyoctadecanoyl Carnitine; 3-Hydroxy-Octadecenoyl Carnitine; 3-Hydroxy-Tetradecanoyl Carnitine; 3-Hydroxy Tetradecenoyl-7-Carnitine; 3-Hydroxy Trans7,10-Hexadecadienoyl Carnitine; 3-Hydroxy Trans5,8Tetradecadienoyl Carnitine; Decenoyl Carnitine; Decanoyl Carnitine; Sebacoyl Carnitine; Dodecanedioyl Carnitine; Hexadecanedioic Acid Mono-L-Carnitine Ester; Malonyl Carnitine; O-butanoylcarnitine; Succinyl Carnitine; Tiglyl Carnitine; Glutaryl Carnitine; Hexanoyl Carnitine; Adipoyl Carnitine; Octenoyl Carnitine; L-octanoylcarnitine; Suberyl Carnitine; Dodecenoyl Carnitine; Lauroyl Carnitine; Decadienoyl Carnitine; cis-erucic acid; behenic acid; Docosanedioicacid; Isovaleryl Carnitine; Tetradecadienoyl Carnitine; Tetradecenoyl Carnitine; trans-4-hydroxy-L-proline; cobamide-coenzyme; D-alanyl-D-alanine; Beta-Glucans; carnosine; 3alpha,12alpha-dihydroxy-5beta-cholanate; Beta Glucan-Glycocholate Complex; Beta Glucan-Taurocholic Acid Complex; Beta Glucan-Taurodeoxycholic Acid Complex; Glycyl-Glycine; Glycylsarcosine; Gums; Guar Gum-Deoxyxholic Acid Complex; Guar Gum-Glycocholate Complex; Guar Gum-Taurocholic Acid Complex; Leucyl-Glycine; Leucylleucine; Pectin; Pectin-Deoxycholic Acid Complex; Pectin-Glycocholate Complex; Pectin-Taurocholic Acid Complex; Psyllium; Psillium-Glycocholic Acid Complex; Psyllium-Taurocholic Acid Complex; Psyllium-Taurodeoxycholic Acid Complex; S-Sulfo-L-Cysteine; taurodeoxycholate; cysteamine; dephospho-CoA; FMN; hypotaurine; phosphopantetheine; pantetheine; ubiquinone; ubiquinol; 4-hydroxyphenylpyruvate; 3-methyl-2-oxobutyrate; 2-oxo-3-methylvalerate; 4-methyl-2-oxopentanoate; 5-methylthioadenosine; 5-oxoproline; SAH; AICAR; anthranilate; N-carbamoyl-L-aspartate; 2-phospho-D-glycerate; 5-hydroxyindoleacetate; 3-ureidopropionate; phosphocholine; L-cystathionine; dCMP; dimethylglycine; ethanolamine-phosphate; sn-glycerol-3-PC; glyceraldehyde; guanidinoacetate; homocysteine; isocitrate; 4-hydroxy-2-quinolinecarboxylic acid; L-2-aminoadipate; kynurenine; PEP; quinolinate; xanthosine-5-phosphate; xanthosine; 3-phospho-D-glycerate; 3-hydroxyanthranilate; UDP-glucuronate; 3-hydroxy-L-kynurenine; nicotinate ribonucleotide; orotidine-5-phosphate; sn-glycerol-3-phosphate; argininosuccinate; O-acetylcarnitine; O-propanoylcarnitine; (6Z,9Z)-octadecadienoylcarnitine; octadecenoylcarnitine(5); stearoylcarnitine; L-palmitoylcarnitine; palmitoleoyl-carnitine; 3-Methyl-Thio-Propionate; 8,9-EET; 12(S)-HPETE; 15(S)-HPETE; 15-Keto-Prostaglandin F2A; 21-hydroxypregnenolone; 2-oxoadipate; 4-hydroxyphenyllactate; 3-hydroxyisobutyrate; hydracrylate; 3-(3-Hydroxy-Phenyl)Propionate Hydroxy Derivative Glucuronide; 3-Methylhistidine.
Boundary reactions, extracellular, both ways: 3-ureidoisobutyrate; 4-acetamidobutanoate; gamma-butyrobetaine; dihydrothymine; 5,6-Dihydrouracil; 5(S)-HPETE; provitamin D3; Acetyl-Glycine; Acetyl-L-Lysine; N-acetylornithine; Acetyl-Threonine; Adipic Acid; 2-Hydroxyadipic Acid; SAM; 19-Hydroxyandrost-4-Ene-3,17-Dione; O-Arachidonoyl Ethanolamine; biliverdin; (S)-2-aminobutanoate; N-acetylmethionine; 13(S)-HPODE; 5(S)-HETE; prostaglandin J2; lipoxin A4; lipoxin B4; anandamide; 5,6-EET; 11,12-EET; 14,15-EET; 9(10)-EpOME; 12(13)-EpOME; 6-oxo-prostaglandin F1alpha; 5beta-cholestane-3alpha,7alpha,12alpha,24s,25-pentol; 8-Dehydrocholesterol; N-acetyl-L-alanine; N-acetyl-L-asparagine; beta-hydroxy-beta-methylbutyrate; 3-O-methyldopa; 6-trans-LTB4; 15(S)-HETrE; 15-deoxy-PGD2; androsterone sulfate; 5,12,20-TriHETE; 15(S)-HEPE; leukotriene B5; 14,15-DiHETE; cortisone; C12:0-Ethanolamide, Didecanoyl Ethanolamide; Dihomo-Gamma-Linolenoyl Ethanolamide; Docosahexaenoyl Ethanolamide; Docosatetraenoyl Ethanolamide (22:4, Delta 7, 10, 13, 16); Dodecanedioic Acid; (9E)-octadecenoylcarnitine; N-formimino-L-glutamate; methylmalonate; Heptadecanoyl Thanolamide (C17:0); Hexadecenoyl Ethanolamide, C16:1-Ethanolamide (Delta 9); Hexadecanediocacid; homogentisate; homocarnosine; Homocitrulline; hexanoyl-CoA; 20-COOH-LTB4; 20-OH-LTB4; Linoleoyl Ethanolamide; linoleic-carnitine; L-pipecolate; 1-Arachidonoyl Glycerol; 1-Linoleoylglycerol; 1-Oleoylglycerol; 1-Palmitoylglycerol; 1-Stearoylglycerol; (R)-mevalonate; inositol-1-phosphate; N-acetyl-L-aspartate; N-(omega)-hydroxyarginine; Oleoyl Ethanolamide; 1-Arachidonoylglycerophosphoinositol; 1-Palmitoylglycerophosphoinositol; 1-Stearoylglycerophosphoinositol; 2-Linoleoylglycerophosphocholine; 2-Oleoylglycerophosphocholine; 2-Palmitoylglycerophosphocholine; 2-Stearoylglycerophosphocholine; 1-Arachidonoyl-Glycero-3-Phosphocholine; 1-Docosahexaenoylglycerophosphocholine; 1-Eicosadienoylglycerophosphocholine (Delta 11,14); 1-Eicosatrienoylglycerophosphocholine (Delta 11, 14, 17); 1-Heptadecanoylglycerophosphocholine; 1-Linoleoylglycerophosphocholine (Delta 9,12); 1-Myristoylglycerophosphocholine; 1-Pentadecanoylglycerophosphocholine, Sn1-Lpc (15:0); 1-Octadeca-Trienoylglycerophosphocholine, Sn1-Lpc (18:3, Delta 9, 12, 15); 1-Octadeca-Trienoylglycerophosphocholine, Sn1-Lpc (18:3, Delta 6, 9, 12); 1-Nonadecanoylglycerophosphocholine, Sn1-Lpc (19:0); 1-Eicosenoylglycerophosphocholine (Delta 11) ,Sn1-Lpc (20:1); 1-Dihomo-Linolenoylglycerophosphocholine (20:3, Delta 8, 11, 14), Lysopc A C20:3; 1-Eicosatetraenoylglycerophosphocholine (Delta 8, 11, 14, 17), Sn1-Lpc (20:4); 1-Eicosapentenoylglycerophosphocholine (Delta 5, 8, 11, 14, 17), Sn1-Lpc (20:5); 1-Docosatetraenoylglycerophosphocholine (Delta 7, 10, 13, 16), Sn1-Lpc (22:4); 1-Docosapentenoylglycerophosphocholine (Delta 7, 10, 13, 16, 19), Sn1-Lpc (22:5)-W3; 1-Docosapentenoylglycerophosphocholine (Delta 4, 7, 10, 13, 16), Sn1-Lpc (22:5)-W6; 1-Docosahexenoylglycerophosphocholine (Delta 4, 7, 10, 13, 16, 19), Sn1-Lpc (22:6); 1-Lignocericylglycerophosphocholine (24:0), Lysopc A C24; Lysopc A C26:1 (Delta 5); Lysopc A C28:0; Lysopc A C28:1 (Delta 5); 1-Oleoylglycerophosphocholine (Delta 9); 1-Palmitoylglycerophosphocholine; 1-Palmitoleoylglycerophosphocholine (Delta 9); 1-Stearoylglycerophosphocholine; L-hydroxylysine; 1-Didecanoylglycerophosphoethanolamine (C12:0 Pe); 1-Tridecanoylglycerophosphoethanolamine (C13:0 Pe); 1-Myristoylglycerophosphoethanolamine (C14:0 Pe); 1-Pentadecanoylglycerophosphoethanolamine (C15:0 Pe); 1-Hexadecenoylglycerophosphoethanolamine (C16:1 Pe, Delta 9); 1-Heptadecanoylglycerophosphoethanolamine (C17:0 Pe); 1-Eicosatrienoylglycerophosphoethanolamine (Delta 11, 14, 17), Lpe (20:3); 1-Docosatetraenoyglycerophosphoethanolamine (22:4, Delta 7, 10, 13, 16); 1-Docosahexenoylglyceroethanolamine (Delta 4, 7, 10, 13, 16, 19), Lpe (22:6); 2-Linoleoylglycerophosphoethanolamine; 1-Arachidonoyl-Sn-Glycero-3-Phosphoethanolamine; 1-Dihomo-Linolenoylglycerophosphoethanolamine (20:3, Delta 8, 11, 14); 1-Linoleoylglycerophosphoethanolamine (Delta 9,12); Pentadecanoyl Thanolamide (C15:0); 1-Oleoylglycerophosphoethanolamine (Delta 9); 1-Palmitoylglycerophosphoethanolamine; 1-Stearoylglycerophosphoethanolamine; Palmitoylethanolamide; saccharopine; Sebacicacid; Sm (D18:0/24:1), Sphingomyelin; Sm (D18:1/14:0), Sphingomyelin; Sm (D18:1/15:0), Sphingomyelin; Sm (D18:1/16:0), Sphingomyelin; Sm (D18:1/16:1), Sphingomyelin; Sm (D18:1/17:0), Sphingomyelin; Sm (D18:1/18:0), Sphingomyelin; Sm (D18:1/18:1), Sphingomyelin; Sm (D18:1/20:0), Sphingomyelin; Sm (D18:1/20:1), Sphingomyelin; Sm (D18:1/21:0), Sphingomyelin; Sm (D18:1/22:0), Sphingomyelin; Sm (D18:1/22:1), Sphingomyelin; Sm (D18:1/23:0), Sphingomyelin; Sm (D18:0/24:0), Sphingomyelin; Sm (D18:0/25:0), Sphingomyelin; Stearoyl Ethanolamide; Suberic Acid; Cia-5,8, Tetradecadienoic Acid.
Boundary reactions, extracellular, both ways: C14:0-Ethanolamide, Tetradecanoyl Ethanolamide; threonate; N6,N6,N6-trimethyl-L-lysine; Tridecanoyl Thanolamide (C13:0); tetradecenoylcarnitine(5); thromboxane B2; urocanate; 10-HETE; 1-Vaccenoyl-Cholesterol, Cholesterol-Ester (18:1, Delta 11); 1-Linoleoyl-Cholesterol, Cholesterol-Ester (18:2, Delta 9, 12); 1-Gamma-Linolenoyl-Cholesterol, Cholesterol-Ester (18:3, Delta 6, 9, 12); Cholesteryl Arachidonate, Cholesterol-Ester (20:4, Delta 5,8,11,14); 1-Timnodnoyl-Cholesterol, Cholesterol-Ester (20:5, Delta 5,8,11,14,17); Cholesteryl Docosahexanoate, Cholesterol-Ester (22:6, Delta 4,7,10,13,16,19); Acetyl Isoleucine (Chemspider Id: 9964364); N-Acetylleucine; Acetylhomoserine; Phenylacetylglycine_phacgly; 3-(3-Hydroxy-Phenyl)Propionate; 3-methoxytyramine; 5-aminolevulinate; D-Arabitol; N-acetyl-L-glutamate; allantoin; cis-gondoic acid; (8Z,11Z,14Z)-Eicosatrienoic Acid; lauric acid; Glycerol 2-Phosphate; glycolate; L-cysteate; OAA; phenylacetate; Phenyllactate; 3-phosphoserine; (9E)-tetradecenoic acid; 3-Hydroxycinnamic Acid; 3-Hydroxyphenylpropionic Acid (3-Hppa); hippurate; benzoate; P-Cresol; P-Cresol Sulfate; Indoxyl Sulfate; normetanephrine; 16alpha-hydroxyestrone; retinal; maltotetraose; L-Prolinylglycine; dihydrobiopterin; tetrahydrobiopterin; Alanyl-Arginyl-Cysteine; Alanyl-Arginyl-Glycine; Alanyl-Asparaginyl-Leucine; Alanyl-Glycyl-Lysine; Alanyl-Histidyl-Alanine; Alanyl-Lysine-Threonine; Arginyl-Alanyl-Alanine; Arginyl-Alanine-Phenylalanine; Arginyl-Alanyl-Threonine; Arginyl-Arginine; Arginyl-Arginyl-Lysine; Arginyl-Arginyl-Metheonine; Arginyl-Cystinyl-Glycine; Arginyl-Cystinyl-Serine; Arginyl-Glutamyl-Glutamate; Arginyl-Glutamyl-Proline; Arginyl-Glycyl-Glycine; Arginyl-Histidyl-Threonine; Arginyl-Leucyl-Phenylalanine; Arginyl-Lysyl-Aspartate; Arginyl-Phenylalanine-Arginine; Arginyl-Prolyl-Methionine; Arginyl-Prolyl-Threonine; Arginyl-Seryl-Serine; Argtyrval; Arginyl-Valyl-Cysteine; Arginyl-Valyl-Tryptophan; Asparaginyl-Asparaginyl-Arginine; Asparaginyl-Cysteinyl-Cysteine; Asparaginyl-Methionyl-Proline; Asparaginyl-Phenylalanyl-Aspartate; Asparaginyl-Phenylalanyl-Cysteine; Asparaginyl-Tyrosyl-Glycine; Asparaginyl-Tyrosyl-Phenylalanine; Asparaginyl-Tyrosyl-Threonine; Asparaginyl-Alanyl-Arginine; Aspartyl-Asparaginyl-Glutamate; Aspartyl-Glutamate; Aspartyl-Glutamyl-Proline; Aspartyl-Glutamyl-Tryptophan; Aspartyl-Histidyl-Cysteine; Aspartyl-Histidyl-Proline; Aspartyl-Lysyl-Glutamate; Aspartyl-Lysyl-Histidine; Aspartyl-Methionyl-Aspartate; Aspartyl-Prolyl-Lysine; Aspartyl-Valyl-Asparagine; Cystyl-Asparaginyl-Methionine; Cystyl-Aspartyl-Phenylalanine; Cystyl-Cysteine; Cystyl-Glutaminyl-Methionine; Cystyl-Glutamyl-Histidine; Cystyl-Glutamyl-Tryptophan; Cystyl-Leucyl-Threonine; Cystyl-Seryl-Methionine; Cystyl-Tyrosyl-Asparagine; Glutaminyl-Asparaginyl-Glutamine; Glutaminyl-Histidyl-Histidine; Glutaminyl-Histidyl-Lysine; Glutaminyl-Lysyl-Lysine; Glutaminyl-Lysyl-Tryptophan; Glutaminyl-Prolyl-Glutamate; Glutaminyl-Tryptophanyl-Glutamate; Glutaminyl-Tyrosyl-Leucine; Glutaminyl-Arginyl-Leucine; Glutaminyl-Asparaginyl-Leucine; Glutamyl-Glutamate; Glutamyl-Isoleucyl-Lysine; Glutamyl-Leucine; Glutamyl-Methionine; Glutamyl-Methioninyl-Histidine; Glutamyl-Threonine; Glutamyl-Threonyl-Lysine; Glutamyl-Tryptophanyl-Alanine; Glycyl-Histidyl-Asparagine; Glycyl-Histidyl-Lysine; Glycyl-Lysyl-Cysteine; Glycyl-Lysyl-Phenylalanine; Glycyl-Tyrosyl-Lysine; Glycyl-Valyl-Histidine; Histidyl-Arginyl-Cysteine; Histidyl-Arginyl-Serine; Histidyl-Aspartate; Histidyl-Cystyl-Cysteine; Histidyl-Glutaminyl-Alanine; Histidyl-Glutamate; Histidyl-Glutamyl-Glutamine; Histidyl-Lysyl-Lysine; Histidyl-Histidyl-Lysine; Histidyl-Lysyl-Alanine; Histidyl-Lysyl-Glutamate; Histidyl-Lysyl-Isoleucine; Histidyl-Lysyl-Threonine; Histidyl-Lysyl-Valine; Histidyl-Methionine; Histidyl-Methionyl-Glutamine; Histidyl-Phenylalanyl-Arginine; Histidyl-Prolyl-Lysine; Histidyl-Tryptophanyl-Histidine; Isoleucyl-Arginyl-Isoleucine; Isoleucyl-Asparaginyl-Histidine.

Subsystem: Exchange/demand reactions